L-arginine biosynthesis in Ramlibacter rhizophilus

Class: Amino-acid biosynthesis. Proteins placed by automatic annotation (unreviewed entries).

Sub-pathway: N(2)-acetyl-L-ornithine from L-glutamate
Step 1 of 4: amino-acid N-acetyltransferase (EC 2.3.1.1). Genes: argA (EZ242_03815, A0A4Z0C223)
  L-glutamate + acetyl-CoA = N-acetyl-L-glutamate + CoA + H(+) [RHEA:24292]
Step 1 of 4: amino-acid N-acetyltransferase (EC 2.3.1.1); glutamate N-acetyltransferase (EC 2.3.1.35). Genes: argJ (EZ242_09335, A0A4Z0BS53)
  L-glutamate + acetyl-CoA = N-acetyl-L-glutamate + CoA + H(+) [RHEA:24292]
  N(2)-acetyl-L-ornithine + L-glutamate = N-acetyl-L-glutamate + L-ornithine [RHEA:15349]
Step 2 of 4: acetylglutamate kinase (EC 2.7.2.8). Genes: argB (EZ242_11120, A0A4Z0BLL4)
  N-acetyl-L-glutamate + ATP = N-acetyl-L-glutamyl 5-phosphate + ADP [RHEA:14629]
Step 3 of 4: N-acetyl-gamma-glutamyl-phosphate reductase (EC 1.2.1.38). Genes: argC (EZ242_15760, A0A4Z0BGK0)
  N-acetyl-L-glutamate 5-semialdehyde + phosphate + NADP(+) = N-acetyl-L-glutamyl 5-phosphate + NADPH + H(+) [RHEA:21588]
Step 4 of 4: acetylornithine transaminase (EC 2.6.1.11). Genes: argD (EZ242_20030, A0A4Z0BFP8)
  N(2)-acetyl-L-ornithine + 2-oxoglutarate = N-acetyl-L-glutamate 5-semialdehyde + L-glutamate [RHEA:18049]

Sub-pathway: carbamoyl phosphate from bicarbonate
Step 1 of 1: carbamoyl-phosphate synthase (glutamine-hydrolyzing) (EC 6.3.5.5). Genes: carA (EZ242_09660, A0A4Z0BT33)
  hydrogencarbonate + L-glutamine + 2 ATP + H2O = carbamoyl phosphate + L-glutamate + 2 ADP + phosphate + 2 H(+) [RHEA:18633]
  L-glutamine + H2O = L-glutamate + NH4(+) [RHEA:15889]
Step 1 of 1: carbamoyl-phosphate synthase (glutamine-hydrolyzing) (EC 6.3.5.5); carbamoyl-phosphate synthase (ammonia) (EC 6.3.4.16). Genes: carB (EZ242_09665, A0A4Z0BUD5)
  hydrogencarbonate + L-glutamine + 2 ATP + H2O = carbamoyl phosphate + L-glutamate + 2 ADP + phosphate + 2 H(+) [RHEA:18633]
  hydrogencarbonate + NH4(+) + 2 ATP = carbamoyl phosphate + 2 ADP + phosphate + 2 H(+) [RHEA:18029]

Sub-pathway: L-arginine from L-ornithine and carbamoyl phosphate
Step 1 of 3: ornithine carbamoyltransferase (EC 2.1.3.3). Genes: argF (EZ242_20035, A0A4Z0BCH6)
  carbamoyl phosphate + L-ornithine = L-citrulline + phosphate + H(+) [RHEA:19513]
Step 2 of 3: argininosuccinate synthase (EC 6.3.4.5). Genes: argG (EZ242_12555, A0A4Z0BKV7)
  L-citrulline + L-aspartate + ATP = 2-(N(omega)-L-arginino)succinate + AMP + diphosphate + H(+) [RHEA:10932]
Step 3 of 3: argininosuccinate lyase (EC 4.3.2.1). Genes: argH (EZ242_21140, A0A4Z0BDS7)
  2-(N(omega)-L-arginino)succinate = fumarate + L-arginine [RHEA:24020]
